Pentose phosphate pathway in Pseudomonas thivervalensis

Class: Carbohydrate degradation. Proteins placed by automatic annotation (unreviewed entries).

Sub-pathway: D-ribose 5-phosphate from D-ribulose 5-phosphate (non-oxidative stage)
Step 1 of 1: ribose-5-phosphate isomerase (EC 5.3.1.6). Genes: rpiA (CEQ51_18995, A0A176NMH6)
  aldehydo-D-ribose 5-phosphate = D-ribulose 5-phosphate [RHEA:14657]

Sub-pathway: D-glyceraldehyde 3-phosphate and beta-D-fructose 6-phosphate from D-ribose 5-phosphate and D-xylulose 5-phosphate (non-oxidative stage)
Step 2 of 3: transaldolase (EC 2.2.1.2). Genes: tal (CEQ51_10245, A0A2Z4Z9K9)
  D-sedoheptulose 7-phosphate + D-glyceraldehyde 3-phosphate = D-erythrose 4-phosphate + beta-D-fructose 6-phosphate [RHEA:17053]

Sub-pathway: D-ribulose 5-phosphate from D-glucose 6-phosphate (oxidative stage)
Step 1 of 3: glucose-6-phosphate dehydrogenase (NADP(+)) (EC 1.1.1.49); glucose-6-phosphate dehydrogenase [NAD(P)(+)] (EC 1.1.1.363). Genes: zwf (CEQ51_06380, A0A2Z4Z7P9), zwf (CEQ51_13910, A0A2Z4ZBG6)
  D-glucose 6-phosphate + NADP(+) = 6-phospho-D-glucono-1,5-lactone + NADPH + H(+) [RHEA:15841]
Step 2 of 3: 6-phosphogluconolactonase (EC 3.1.1.31). Genes: pgl (CEQ51_13905, A0A176NJ76)
  6-phospho-D-glucono-1,5-lactone + H2O = 6-phospho-D-gluconate + H(+) [RHEA:12556]

Not placed at a step:
Other members. Genes: gnd (CEQ51_06385, A0A2Z4Z7Y3)
